L-leucine biosynthesis in secondary endosymbiont of Trabutina mannipara

Class: Amino-acid biosynthesis. Proteins placed by automatic annotation (unreviewed entries).

Sub-pathway: L-leucine from 3-methyl-2-oxobutanoate
Step 2 of 4: 3-isopropylmalate dehydratase (EC 4.2.1.33). Genes: leuC (TRABTM_A_00680, A0A1C3L3R8), leuD (TRABTM_A_00690, A0A1C3L3U4)
  (2R,3S)-3-isopropylmalate = (2S)-2-isopropylmalate [RHEA:32287]
Step 3 of 4: 3-isopropylmalate dehydrogenase (EC 1.1.1.85). Genes: leuB (TRABTM_A_00670, A0A1C3L3S7)
  (2R,3S)-3-isopropylmalate + NAD(+) = 4-methyl-2-oxopentanoate + CO2 + NADH [RHEA:32271]
